# A6I801
Organism: Rattus norvegicus (translated from human by orthology)
Evidence: text mining, prediction, high-throughput screens or automatic expansion of pathway diagrams; not curated as such by hand
Identifier: A6I801

Text-mined or predicted regulation:
- Egf acts on A6I801 [BEL-Large-Corpus; PMID 17081983]
- Transcription factors without a cited paper, each regulates transcription of A6I801: A0A8I5ZMQ8, A6IHU9, A6JL80, E2f4, Ets1, Fos, Foxp1, Hnf4a, Tfap2c [PAZAR, DoRothEA confidence D]; A0A8I5ZPH2, A6KIC0, Nfe2l1, Tead2, Terf1, Tgif2 [ReMap, DoRothEA confidence D]